Pathway: Valine, leucine and isoleucine degradation - Acinetobacter portensis
KEGG pathway apot00280
Organism: Acinetobacter portensis (Prokaryotes > Bacteria > other Gammaproteobacteria > Acinetobacter)
Projected from a reference pathway through KEGG orthologs, so not all of it need apply to this organism.
Class: Metabolism > Amino acid metabolism

Reactions
  L-Leucine <=> 4-Methyl-2-oxopentanoate. L-Leucine + 2-Oxoglutarate <=> 4-Methyl-2-oxopentanoate + L-Glutamate (R01090, EC 2.6.1.42). Catalysed by branched-chain amino acid aminotransferase: MZO21_10310.
  Enzyme N6-(dihydrolipoyl)lysine => Enzyme N6-(lipoyl)lysine. Enzyme N6-(dihydrolipoyl)lysine + NAD+ <=> Enzyme N6-(lipoyl)lysine + NADH + H+ (R07618, EC 1.8.1.4). Catalysed by dihydrolipoyl dehydrogenase: MZO21_02235, lpdA (MZO21_09050).
  3-Methylbutanoyl-CoA => 3-Methylcrotonyl-CoA. 3-Methylbutanoyl-CoA + FAD <=> 3-Methylcrotonyl-CoA + FADH2 (R04095, EC 1.3.8.7). Catalysed by acyl-CoA dehydrogenase: MZO21_06375.
  (S)-2-Methylbutanoyl-CoA => 2-Methylbut-2-enoyl-CoA. (S)-2-Methylbutanoyl-CoA + Acceptor <=> 2-Methylbut-2-enoyl-CoA + Reduced acceptor (R03172, EC 1.3.8.7). Catalysed by acyl-CoA dehydrogenase: MZO21_06375.
  2-Methylbut-2-enoyl-CoA => (2S,3S)-3-Hydroxy-2-methylbutanoyl-CoA. (2S,3S)-3-Hydroxy-2-methylbutanoyl-CoA <=> 2-Methylbut-2-enoyl-CoA + H2O (R04204, EC 4.2.1.17). Catalysed by 3-hydroxyacyl-CoA dehydrogenase / enoyl-CoA hydratase / 3-hydroxybutyryl-CoA epimerase: MZO21_09865; 3-hydroxyacyl-CoA dehydrogenase / enoyl-CoA hydratase / 3-hydroxybutyryl-CoA epimerase / enoyl-CoA isomerase: fadB (MZO21_11330).
  (2S,3S)-3-Hydroxy-2-methylbutanoyl-CoA <=> 2-Methylacetoacetyl-CoA. (2S,3S)-3-Hydroxy-2-methylbutanoyl-CoA + NAD+ <=> 2-Methylacetoacetyl-CoA + NADH + H+ (R04203, EC 1.1.1.35). Catalysed by 3-hydroxyacyl-CoA dehydrogenase / enoyl-CoA hydratase / 3-hydroxybutyryl-CoA epimerase: MZO21_09865; 3-hydroxyacyl-CoA dehydrogenase / enoyl-CoA hydratase / 3-hydroxybutyryl-CoA epimerase / enoyl-CoA isomerase: fadB.
  2-Methylacetoacetyl-CoA => Propanoyl-CoA + Acetyl-CoA. Propanoyl-CoA + Acetyl-CoA <=> CoA + 2-Methylacetoacetyl-CoA (R00927, EC 2.3.1.16). Catalysed by acetyl-CoA acyltransferase: fadA (MZO21_11335).
  Acetyl-CoA <=> Acetoacetyl-CoA. 2 Acetyl-CoA <=> CoA + Acetoacetyl-CoA (R00238, EC 2.3.1.16, 2.3.1.9). Catalysed by acetyl-CoA C-acetyltransferase: MZO21_02850, MZO21_05930, MZO21_09860; acetyl-CoA acyltransferase: fadA.
  2-Methylpropanoyl-CoA => 2-Methylprop-2-enoyl-CoA. 2-Methylpropanoyl-CoA + Acceptor <=> 2-Methylprop-2-enoyl-CoA + Reduced acceptor (R02661, EC 1.3.8.7). Catalysed by acyl-CoA dehydrogenase: MZO21_06375.
  2-Methylprop-2-enoyl-CoA => (S)-3-Hydroxyisobutyryl-CoA. 2-Methylprop-2-enoyl-CoA + H2O <=> (S)-3-Hydroxyisobutyryl-CoA (R04224, EC 4.2.1.17). Catalysed by 3-hydroxyacyl-CoA dehydrogenase / enoyl-CoA hydratase / 3-hydroxybutyryl-CoA epimerase: MZO21_09865; 3-hydroxyacyl-CoA dehydrogenase / enoyl-CoA hydratase / 3-hydroxybutyryl-CoA epimerase / enoyl-CoA isomerase: fadB.
  (S)-3-Hydroxyisobutyrate <=> (S)-Methylmalonate semialdehyde. (S)-3-Hydroxyisobutyrate + NAD+ <=> (S)-Methylmalonate semialdehyde + NADH + H+ (R05066, EC 1.1.1.31). Catalysed by 3-hydroxyisobutyrate dehydrogenase: MZO21_07015.
  3-Methylcrotonyl-CoA <=> 3-Hydroxyisovaleryl-CoA. 3-Hydroxyisovaleryl-CoA <=> 3-Methylcrotonyl-CoA + H2O (R04137, EC 4.2.1.17). Catalysed by 3-hydroxyacyl-CoA dehydrogenase / enoyl-CoA hydratase / 3-hydroxybutyryl-CoA epimerase: MZO21_09865; 3-hydroxyacyl-CoA dehydrogenase / enoyl-CoA hydratase / 3-hydroxybutyryl-CoA epimerase / enoyl-CoA isomerase: fadB.
  L-Valine <=> 3-Methyl-2-oxobutanoic acid. L-Valine + 2-Oxoglutarate <=> 3-Methyl-2-oxobutanoic acid + L-Glutamate (R01214, EC 2.6.1.42). Catalysed by branched-chain amino acid aminotransferase: MZO21_10310.
  2-Methyl-3-oxopropanoate => Propanoyl-CoA. 2-Methyl-3-oxopropanoate + CoA + NAD+ <=> Propanoyl-CoA + CO2 + NADH + H+ (R00922, EC 1.2.1.27). Catalysed by malonate-semialdehyde dehydrogenase (acetylating) / methylmalonate-semialdehyde dehydrogenase: MZO21_14775.
  L-Isoleucine <=> (S)-3-Methyl-2-oxopentanoic acid. L-Isoleucine + 2-Oxoglutarate <=> (S)-3-Methyl-2-oxopentanoic acid + L-Glutamate (R02199, EC 2.6.1.42). Catalysed by branched-chain amino acid aminotransferase: MZO21_10310.
